One subsystem of EMBL GEMs Pseudomonas pohangensis DSM 17875, a genome-scale metabolic model of Pseudomonas pohangensis DSM 17875: 4 reactions and 2 genes.
The model file names no subsystems; reactions are grouped by the subsystem or pathway that their identifiers have in BiGG, VMH, KEGG or MetaCyc, so a group may be only a fragment of its pathway.

reaction | equation | compartment | EC | gene rule | PMID
Nicotinate-mononucleotide adenylyltransferase | ATP + Deamino-NAD+ + L-Glutamine + H2O → AMP + L-Glutamate + H+ + NAD+ + Diphosphate | cytosol | 6.3.5.1 | WP_090192802.1 | -
Nicotinamide ribonucleotide phosphohydrolase | H2O + NMN → Phosphate + N Ribosylnicotinamide C11H15N2O5 | cytosol | 3.1.3.5 | WP_090193827.1 | -
Nucleotide phosphatase | H+ + Nicotinate + Alpha-D-Ribose 1-phosphate → Phosphate + Nicotinate D-ribonucleoside | cytosol | 2.4.2.1 | - | -
Nicotinate D-ribonucleotide synthase (ATP) | ATP + Nicotinate D-ribonucleoside → ADP + H+ + Nicotinate D-ribonucleotide | cytosol | 2.7.1.173 | WP_090193827.1 | -

Subsystem: NAD Metabolism